DTTP biosynthesis in Kitasatospora aureofaciens

Class: Pyrimidine metabolism. Proteins placed by automatic annotation (unreviewed entries).

Member: thymidylate synthase (FAD) (EC 2.1.1.148). Genes: thyX (HS99_0038380, A0A1E7MZ20)
  dUMP + (6R)-5,10-methylene-5,6,7,8-tetrahydrofolate + NADPH + H(+) = dTMP + (6S)-5,6,7,8-tetrahydrofolate + NADP(+) [RHEA:29043]
